MapMan bin: "metal handling > binding, chelation and storage;amino acid metabolism > synthesis > serine-glycine-cysteine group
Species: Chlamydomonas reinhardtii
Database: MapMan bin assignment (MapMan 3, JGI v5.5)
Parent bin: "metal handling > binding, chelation and storage;amino acid metabolism > synthesis
Child terms with annotated genes: "metal handling > binding, chelation and storage;amino acid metabolism > synthesis > serine-glycine-cysteine group > cysteine (1)

"metal handling > binding, chelation and storage;amino acid metabolism > synthesis > serine-glycine-cysteine group > cysteine (1):
- CHLRE_10g466750v5 (uncharacterized protein)
